One subsystem of EMBL GEMs Deinococcus misasensis DSM 22328, a genome-scale metabolic model of Deinococcus misasensis DSM 22328: 3 reactions and 4 genes.
The model file names no subsystems; reactions are grouped by the subsystem or pathway that their identifiers have in BiGG, VMH, KEGG or MetaCyc, so a group may be only a fragment of its pathway.

1. Adenylate kinase (Inorganic triphosphate), EC 2.7.4.3
   AMP + Inorganic triphosphate ⇌ ADP + Diphosphate  (cytosol)
   Genes: WP_034341380.1

2. CTP synthase  NH3, EC 6.3.4.2
   ATP + Ammonium + UTP → ADP + CTP + 2 H+ + Phosphate  (cytosol)
   Genes: WP_034343827.1

3. 5-Methylcytosine aminohydrolase, EC 3.5.4.1
   H+ + H2O + 5-Methylcytosine ⇌ Ammonium + Thymine  (cytosol)
   Genes: WP_034335189.1 or WP_084571301.1

Subsystem: Nucleotide Metabolism